UMP biosynthesis via de novo pathway in Rubellimicrobium thermophilum DSM 16684

Class: Pyrimidine metabolism. Proteins placed by automatic annotation (unreviewed entries).

Sub-pathway: (S)-dihydroorotate from bicarbonate
Step 1 of 3: carbamoyl-phosphate synthase (glutamine-hydrolyzing) (EC 6.3.5.5); glutaminase (EC 3.5.1.2). Genes: carA (ruthe_00315, S9SBY4)
  hydrogencarbonate + L-glutamine + 2 ATP + H2O = carbamoyl phosphate + L-glutamate + 2 ADP + phosphate + 2 H(+) [RHEA:18633]
  L-glutamine + H2O = L-glutamate + NH4(+) [RHEA:15889]
Step 1 of 3: carbamoyl-phosphate synthase (glutamine-hydrolyzing) (EC 6.3.5.5); carbamoyl-phosphate synthase (ammonia) (EC 6.3.4.16). Genes: carB (ruthe_03227, S9RXK6)
  hydrogencarbonate + L-glutamine + 2 ATP + H2O = carbamoyl phosphate + L-glutamate + 2 ADP + phosphate + 2 H(+) [RHEA:18633]
  hydrogencarbonate + NH4(+) + 2 ATP = carbamoyl phosphate + 2 ADP + phosphate + 2 H(+) [RHEA:18029]
Step 2 of 3: aspartate carbamoyltransferase (EC 2.1.3.2). Genes: pyrB (ruthe_01547, S9R1Q5)
  carbamoyl phosphate + L-aspartate = N-carbamoyl-L-aspartate + phosphate + H(+) [RHEA:20013]
Step 3 of 3: dihydroorotase (EC 3.5.2.3). Genes: pyrC (ruthe_02962, S9QPG3)
  (S)-dihydroorotate + H2O = N-carbamoyl-L-aspartate + H(+) [RHEA:24296]

Sub-pathway: orotate from (S)-dihydroorotate (quinone route)
Step 1 of 1: dihydroorotate dehydrogenase (quinone) (EC 1.3.5.2). Genes: ruthe_00681 (S9R5L9)
  (S)-dihydroorotate + a quinone = orotate + a quinol [RHEA:30187]

Sub-pathway: UMP from orotate
Step 1 of 2: orotate phosphoribosyltransferase (EC 2.4.2.10). Genes: pyrE (ruthe_02961, S9RZ93)
  orotidine 5'-phosphate + diphosphate = orotate + 5-phospho-alpha-D-ribose 1-diphosphate [RHEA:10380]
Step 2 of 2: orotidine-5'-phosphate decarboxylase (EC 4.1.1.23). Genes: pyrF (ruthe_03331, S9QRZ1)
  orotidine 5'-phosphate + H(+) = UMP + CO2 [RHEA:11596]
